UDP-alpha-D-xylose biosynthesis in Aspergillus sergii

Class: Nucleotide-sugar biosynthesis. Proteins placed by automatic annotation (unreviewed entries).

Sub-pathway: UDP-alpha-D-xylose from UDP-alpha-D-glucuronate
Step 1 of 1: UDP-glucuronate decarboxylase (EC 4.1.1.35). Genes: BDV39DRAFT_215090 (A0A5N6X2J6), BDV39DRAFT_76811 (A0A5N6XLK9)
  UDP-alpha-D-glucuronate + H(+) = UDP-alpha-D-xylose + CO2 [RHEA:23916]
